Organism: Zea mays M162W
Source: MaizeGDB_E2P2_M162W E2P2 pathway table (computationally predicted pathway/genome database)

Reactions in order:
1. ATP + L-methionine + H2O => S-adenosyl-L-methionine + phosphate + diphosphate (EC 2.5.1.6)
   enzyme: methionine adenosyltransferase, encoded by Zm00033ab137700, Zm00033ab352230, Zm00033ab360520, Zm00033ab376010, Zm00033ab441890
   follows step 4
2. S-adenosyl-L-methionine + a demethylated methyl acceptor => S-adenosyl-L-homocysteine + a methylated methyl acceptor + H+ (EC 2.1.1)
   no enzyme is linked to this step in the database
3. S-adenosyl-L-homocysteine + H2O => L-homocysteine + adenosine (EC 3.3.1.1)
   enzyme: adenosylhomocysteinase, encoded by Zm00033ab179890
4. 5-methyltetrahydropteroyl tri-L-glutamate + L-homocysteine => tetrahydropteroyl tri-L-glutamate + L-methionine (EC 2.1.1.14)
   enzyme: 5-methyltetrahydropteroyltriglutamate--homocysteine S-methyltransferase, encoded by Zm00033ab034180, Zm00033ab055580, Zm00033ab230920

Genes (9): Zm00033ab137700, Zm00033ab352230, Zm00033ab360520, Zm00033ab376010, Zm00033ab441890, Zm00033ab179890, Zm00033ab034180, Zm00033ab055580, Zm00033ab230920

Pathway name: S-adenosyl-L-methionine cycle II

Identifier: PWY-5041
Synonyms: activated methyl cycle; SAM cycle
Pathway class: S-adenosyl-L-methionine Biosynthesis
Evidence in the reference record: computational

Summary (from the reference record of this pathway):
About 20% of methionine is used as a building block of proteins, and the rest of the methionine pool is converted to S-adenosyl-L-methionine (SAM) which is a methyl donor used for many cellular transmethylation reactions. Utilization of the methyl group of SAM is coupled by recycling of the homocysteinyl moiety and regeneration of methionine via the S-adenosyl-L-methionine cycle II (SAM cycle), also known as the activated methyl cycle. Within the SAM cycle, upon donating the methyl group, SAM is converted to S-adenosyl-L-homocysteine (SAH). SAH is then hydrolyzed to homocysteine by SAH hydrolase. The SAH hydrolase reaction is reversible and the equilibrium favors the synthesis of SAH not the hydrolysis of SAH. Thus removal of the hydrolysis products, homocysteine and adenosine, is critical to continual the SAM cycle, which is achieved by metabolizing homocysteine to methione via methione synthase. SAM is then regenerated from methionine to finish the cycle. The pathway is believed to occur universally in many organisms and is located in the cytosol[PMID 15024005]. The SAM cycle was shown to operate in young tea leaves where caffeine biosynthesis also occurs. The methyl group donated by SAM and the adenosine released from SAH were both incorporated to caffeine [PMID 11418110]. The methyl group is used in the three N-methylation steps of caffeine biosynthesis, whereas adenosine is one of the sources of the purine ring of caffeine.
